Target: Faxc
Organism: Mus musculus (translated from human by orthology)
Identifier: Q3UMF9
Protein name: Failed axon connections homolog

Regulation collected from pathway and interaction resources:
E2f4 (Transcription factor E2F4) regulates transcription of Faxc [HTRIdb; PMID 17531812]